One subsystem of EMBL GEMs Uliginosibacterium gangwonense DSM 18521, a genome-scale metabolic model of Uliginosibacterium gangwonense DSM 18521: 3 reactions and 1 gene.
The model file names no subsystems; reactions are grouped by the subsystem or pathway that their identifiers have in BiGG, VMH, KEGG or MetaCyc, so a group may be only a fragment of its pathway.

1. Acetyl CoA C acyltransferase  decanoyl CoA, EC 2.3.1.16
   Acetyl-CoA + Decanoyl CoA <=> 3-Oxododecanoyl-CoA + CoA  (cytosol)
   Genes: WP_018605416.1

2. Acyl CoA dehydrogenase  2 methylbutnoyl CoA, EC 1.3.99.2
   O2 + 2 2-Methylbutanoyl-CoA => 2 H2O + 2 Trans-2-Methylbut-2-enoyl-CoA  (cytosol)

3. Acyl CoA dehydrogenase  decanoyl CoA, EC 1.1.1, 1.3.99.3
   NAD+ + Decanoyl CoA <=> Trans-Dec-2-enoyl-CoA + H+ + NADH  (cytosol)

Subsystem: Lipids